Glutathione biosynthesis in Aquipluma nitroreducens

Class: Sulfur metabolism. Proteins placed by automatic annotation (unreviewed entries).

Sub-pathway: glutathione from L-cysteine and L-glutamate
Step 1 of 2: glutamate--cysteine ligase (EC 6.3.2.2). Genes: AQPE_0970 (A0A5K7S5K6)
  L-cysteine + L-glutamate + ATP = gamma-L-glutamyl-L-cysteine + ADP + phosphate + H(+) [RHEA:13285]
